Agmatine biosynthesis in Pectobacterium carotovorum subsp. carotovorum PC1

Class: Amine and polyamine biosynthesis. Proteins placed by automatic annotation (unreviewed entries).

Sub-pathway: agmatine from L-arginine
Step 1 of 1: arginine decarboxylase (EC 4.1.1.19). Genes: speA (PC1_3706, C6DFI2)
  L-arginine + H(+) = agmatine + CO2 [RHEA:17641]
